Respiratory complex IV (terminal cytochrome c oxidase) in Physcomitrium patens

Organism: Physcomitrium patens. PlantSEED functional roles with their genes and reactions; genes were assigned by protein similarity to curated Arabidopsis enzymes.

Cytochrome c oxidase polypeptide I (EC 1.9.3.1)
  genes: Phpat.004G109000.1
  O2 [inside] + 4 H+ [inside] + 4 Cytochrome c2+ [inside] <=> 2 H2O [inside] + 4 H+ [outside] + 4 Cytochrome c3+ [inside]
Cytochrome c oxidase subunit 5b
  genes: Phpat.022G062100.1, Phpat.019G040800.1, Phpat.019G040700.1
  O2 [inside] + 4 H+ [inside] + 4 Cytochrome c2+ [inside] <=> 2 H2O [inside] + 4 H+ [outside] + 4 Cytochrome c3+ [inside]
Cytochrome c oxidase subunit 6a
  genes: Phpat.005G012800.1, Phpat.013G051500.1, Phpat.006G091000.1
  O2 [inside] + 4 H+ [inside] + 4 Cytochrome c2+ [inside] <=> 2 H2O [inside] + 4 H+ [outside] + 4 Cytochrome c3+ [inside]
Cytochrome c oxidase subunit 6b
  genes: Phpat.024G020900.1
  O2 [inside] + 4 H+ [inside] + 4 Cytochrome c2+ [inside] <=> 2 H2O [inside] + 4 H+ [outside] + 4 Cytochrome c3+ [inside]

Class: Energy